Path2Models BMID000000142784: Glyoxylate and dicarboxylate metabolism
Organism: Leishmania mexicana (strain MHOM/GT/2001/U1103)
13 reactions and 19 genes.
The model assigns no subsystems; reactions are grouped by the KEGG pathway of their KEGG reaction, so a group may be only a fragment of its pathway. Arrows are two-way because the pipeline did not curate directions.

reaction | equation | compartment | EC | gene rule | PMID
isocitrate hydro-lyase (cis-aconitate-forming) | H2O + cis-aconitate(3-) <-> isocitrate(3-) | intracellular | 4.2.1.3 | LMXM_18_0510 | -
citrate hydro-lyase (cis-aconitate-forming) | H2O + cis-aconitate(3-) <-> citrate | intracellular | 4.2.1.3, 4.2.1.4 | LMXM_18_0510 | -
acetyl-CoA:oxaloacetate C-acetyltransferase (thioester-hydrolysing) | H2O + acetyl-CoA(4-) + oxaloacetate <-> H(+) + CoA + citrate | intracellular | 2.3.3.1, 2.3.3.3, 4.1.3.7 | LMXM_18_0670 or LMXM_18_0680 | -
L-Glutamate:ammonia ligase (ADP-forming) | H(+) + L-glutamine zwitterion + ADP + phosphate <-> NH4(+) + ATP + L-glutamate | intracellular | 6.3.1.2 | LMXM_06_0370 | -
glycine synthase | glycine + (6S)-5,6,7,8-tetrahydrofolate + NAD(+) <-> NADH(2-) + CO(2) + NH4(+) + (6R)-5,10-methylenetetrahydrofolate | intracellular | 1.4.4.2, 1.8.1.4, 2.1.2.10 | LMXM_34_4720 or LMXM_36_3800 or LMXM_36_3810 | -
5,10-Methylenetetrahydrofolate:glycine hydroxymethyltransferase | (6R)-5,10-methylenetetrahydrofolate + H2O + glycine <-> L-serine + (6S)-5,6,7,8-tetrahydrofolate | intracellular | 2.1.2.1 | LMXM_14_1320 or LMXM_28_2370 or LMXM_36_3800 or LMXM_36_3810 | -
L-Serine:glyoxylate aminotransferase | L-serine + glyoxylate <-> glycine + 3-hydroxypyruvate | intracellular | 2.6.1.45 | LMXM_14_1320 or LMXM_28_2370 | -
(S)-malate:NAD+ oxidoreductase | H(+) + NADH(2-) + oxaloacetate <-> NAD(+) + (S)-malate | intracellular | 1.1.1.299, 1.1.1.37, 1.1.1.38 | LMXM_19_0710 or LMXM_33_0130 or LMXM_33_0140 or LMXM_33_0150 or LMXM_33_0160 | -
(R)-Methylmalonyl-CoA CoA-carbonylmutase | succinyl-CoA(5-) <-> (R)-methylmalonyl-CoA(5-) | intracellular | 5.4.99.2 | LMXM_27_0300 | -
Methylmalonyl-CoA epimerase | (R)-methylmalonyl-CoA(5-) <-> (S)-methylmalonyl-CoA(5-) | intracellular | 5.1.99.1 | LMXM_26_0020 | -
Propanoyl-CoA:carbon-dioxide ligase (ADP-forming) | H(+) + (S)-methylmalonyl-CoA(5-) + ADP + phosphate <-> ATP + bicarbonate + propionyl-CoA(4-) | intracellular | 6.4.1.3 | LMXM_01_0050 or LMXM_28_0490 | -
(2S)-ethylmalonyl-CoA epimerase | (2S)-ethylmalonyl-CoA <-> (S)-ethylmalonyl-CoA | intracellular | 5.1.99.1 | LMXM_26_0020 | -
D-Ribulose 1,5-bisphosphate oxygenase | 2 H(+) + 3-phospho-D-glycerate + 2-phosphonatoglycolate(3-) <-> D-ribulose 1,5-bisphosphate(4-) + dioxygen | intracellular | 4.1.1.-, 4.1.1.39 | LMXM_34_3020 | -